A KEGG organism pathway
Organism: Francisella sp. MA067296 (Prokaryotes > Bacteria > other Gammaproteobacteria > Francisella)
Genes are placed on KEGG's reference pathway by orthology. The organism may not use every step.

## Reaction sequence 1
1. Oxaloacetate => Phosphoenolpyruvate. ATP + Oxaloacetate <=> ADP + Phosphoenolpyruvate + CO2 (R00341, EC 4.1.1.49). Catalysed by phosphoenolpyruvate carboxykinase (ATP): BBG19_1256.
2. Phosphoenolpyruvate <=> 2-Phospho-D-glycerate. 2-Phospho-D-glycerate <=> Phosphoenolpyruvate + H2O (R00658, EC 4.2.1.11). Catalysed by enolase 1/2/3: BBG19_0532.
3. 2-Phospho-D-glycerate <=> 3-Phospho-D-glycerate (R01518, EC 5.4.2.12). Catalysed by 2,3-bisphosphoglycerate-independent phosphoglycerate mutase: BBG19_1181.
4. 3-Phospho-D-glycerate <=> 3-Phospho-D-glyceroyl phosphate. ATP + 3-Phospho-D-glycerate <=> ADP + 3-Phospho-D-glyceroyl phosphate (R01512, EC 2.7.2.3). Catalysed by phosphoglycerate kinase: BBG19_0461.
5. 3-Phospho-D-glyceroyl phosphate <=> D-Glyceraldehyde 3-phosphate. D-Glyceraldehyde 3-phosphate + Orthophosphate + NAD+ <=> 3-Phospho-D-glyceroyl phosphate + NADH + H+ (R01061, EC 1.2.1.12). Catalysed by glyceraldehyde 3-phosphate dehydrogenase (phosphorylating): BBG19_0460.
6. D-Glyceraldehyde 3-phosphate <=> Glycerone phosphate (R01015, EC 5.3.1.1). Catalysed by triosephosphate isomerase (TIM): BBG19_1592.
7. Glycerone phosphate + D-Glyceraldehyde 3-phosphate <=> D-Fructose 1,6-bisphosphate. D-Fructose 1,6-bisphosphate <=> Glycerone phosphate + D-Glyceraldehyde 3-phosphate (R01068, EC 4.1.2.13). Catalysed by fructose-bisphosphate aldolase, class II: BBG19_0463.
8. D-Fructose 1,6-bisphosphate => D-Fructose 6-phosphate. D-Fructose 1,6-bisphosphate + H2O <=> D-Fructose 6-phosphate + Orthophosphate (R00762, EC 3.1.3.11). Catalysed by fructose-1,6-bisphosphatase II: BBG19_1475.

## Reaction sequence 2
1. Pyruvate + Thiamin diphosphate => 2-(alpha-Hydroxyethyl)thiamine diphosphate. Pyruvate + Thiamin diphosphate <=> 2-(alpha-Hydroxyethyl)thiamine diphosphate + CO2 (R00014, EC 1.2.4.1). Catalysed by pyruvate dehydrogenase E1 component: BBG19_0289.
2. 2-(alpha-Hydroxyethyl)thiamine diphosphate + Enzyme N6-(lipoyl)lysine <=> [Dihydrolipoyllysine-residue acetyltransferase] S-acetyldihydrolipoyllysine + Thiamin diphosphate (R03270, EC 1.2.4.1). Catalysed by pyruvate dehydrogenase E1 component: BBG19_0289.
3. [Dihydrolipoyllysine-residue acetyltransferase] S-acetyldihydrolipoyllysine <=> Acetyl-CoA + Enzyme N6-(dihydrolipoyl)lysine. Acetyl-CoA + Enzyme N6-(dihydrolipoyl)lysine <=> CoA + [Dihydrolipoyllysine-residue acetyltransferase] S-acetyldihydrolipoyllysine (R02569, EC 2.3.1.12). Catalysed by pyruvate dehydrogenase E2 component (dihydrolipoyllysine-residue acetyltransferase): BBG19_0290.
  Alternative to steps 1-3: Pyruvate => Acetyl-CoA. Pyruvate + CoA + NAD+ <=> Acetyl-CoA + CO2 + NADH + H+ (R00209, EC 1.2.1.104). Catalysed by pyruvate dehydrogenase E1 component: BBG19_0289; dihydrolipoyl dehydrogenase: BBG19_0291; pyruvate dehydrogenase E2 component (dihydrolipoyllysine-residue acetyltransferase): BBG19_0290.
4. Enzyme N6-(dihydrolipoyl)lysine <=> Enzyme N6-(lipoyl)lysine. Enzyme N6-(dihydrolipoyl)lysine + NAD+ <=> Enzyme N6-(lipoyl)lysine + NADH + H+ (R07618, EC 1.8.1.4). Catalysed by dihydrolipoyl dehydrogenase: BBG19_0291.

## Reaction sequence 3 (genes listed for only part of it)
1. alpha-D-Glucose => alpha-D-Glucose 6-phosphate. ATP + alpha-D-Glucose <=> ADP + alpha-D-Glucose 6-phosphate (R01786, EC 2.7.1.2). Catalysed by glucokinase: BBG19_1337; glucokinase: BBG19_0526, BBG19_0527.
2. alpha-D-Glucose 6-phosphate <=> D-Fructose 6-phosphate (R13199, EC 5.3.1.9). Catalysed by glucose-6-phosphate isomerase: BBG19_1168.
3. D-Fructose 6-phosphate => D-Fructose 1,6-bisphosphate. Reaction R00756 or R05805. No gene is listed for this step.
4. D-Fructose 1,6-bisphosphate <=> Glycerone phosphate + D-Glyceraldehyde 3-phosphate. Reaction R01068 (BBG19_0463), as in step 7 of reaction sequence 1.
5. Glycerone phosphate <=> D-Glyceraldehyde 3-phosphate. Reaction R01015 (BBG19_1592), as in step 6 of reaction sequence 1.
6. D-Glyceraldehyde 3-phosphate <=> 3-Phospho-D-glyceroyl phosphate. Reaction R01061 (BBG19_0460), as in step 5 of reaction sequence 1.
7. 3-Phospho-D-glyceroyl phosphate <=> 3-Phospho-D-glycerate. Reaction R01512 (BBG19_0461), as in step 4 of reaction sequence 1.
8. 3-Phospho-D-glycerate <=> 2-Phospho-D-glycerate. Reaction R01518 (BBG19_1181), as in step 3 of reaction sequence 1.
9. 2-Phospho-D-glycerate <=> Phosphoenolpyruvate. Reaction R00658 (BBG19_0532), as in step 2 of reaction sequence 1.
10. Phosphoenolpyruvate => Pyruvate. ATP + Pyruvate <=> ADP + Phosphoenolpyruvate (R00200, EC 2.7.1.40). Catalysed by pyruvate kinase: BBG19_0462.

## Further reactions
  alpha-D-Glucose <=> beta-D-Glucose (R01602, EC 5.1.3.3). Catalysed by aldose 1-epimerase: BBG19_1071.
  beta-D-Glucose => beta-D-Glucose 6-phosphate. ATP + beta-D-Glucose <=> ADP + beta-D-Glucose 6-phosphate (R01600, EC 2.7.1.2). Catalysed by glucokinase: BBG19_1337; glucokinase: BBG19_0526, BBG19_0527.
  alpha-D-Glucose 6-phosphate <=> beta-D-Glucose 6-phosphate (R02739, EC 5.3.1.9). Catalysed by glucose-6-phosphate isomerase: BBG19_1168.
  alpha-D-Glucose 6-phosphate <=> beta-D-Fructose 6-phosphate (R02740, EC 5.3.1.9). Catalysed by glucose-6-phosphate isomerase: BBG19_1168.
  Pyruvate <=> Phosphoenolpyruvate. ATP + Pyruvate + Orthophosphate <=> AMP + Phosphoenolpyruvate + Diphosphate (R00206, EC 2.7.9.1). Catalysed by pyruvate, orthophosphate dikinase: BBG19_0030.
  Acetate => Acetyl-CoA. ATP + Acetate + CoA <=> AMP + Diphosphate + Acetyl-CoA (R00235, EC 6.2.1.1). Catalysed by acetyl-CoA synthetase: BBG19_0981.
  Ethanol <=> Acetaldehyde. Ethanol + NAD+ <=> Acetaldehyde + NADH + H+ (R00754, EC 1.1.1.1). Catalysed by S-(hydroxymethyl)glutathione dehydrogenase / alcohol dehydrogenase: BBG19_1383; alcohol dehydrogenase, propanol-preferring: BBG19_0914.
  D-Glucose 1-phosphate <=> alpha-D-Glucose 6-phosphate (R00959, EC 5.4.2.2). Catalysed by phosphoglucomutase: BBG19_1282.

The pathway described above: Glycolysis / Gluconeogenesis - Francisella sp. MA067296
KEGG pathway frm00010
Class: Metabolism > Carbohydrate metabolism

## Modules complete in this genome
  Glycolysis, core module involving three-carbon compounds (M00002)
  Gluconeogenesis, oxaloacetate => fructose-6P (M00003)
  Pyruvate oxidation, pyruvate => acetyl-CoA (M00307)
